Alanine and Aspartate Metabolism in Curtobacterium pusillum AA3
Subsystem of EMBL GEMs Curtobacterium pusillum AA3, a genome-scale metabolic model of Curtobacterium pusillum AA3. It holds 6 reactions and 9 genes.
The model file names no subsystems; reactions are grouped by the subsystem or pathway that their identifiers have in BiGG, VMH, KEGG or MetaCyc, so a group may be only a fragment of its pathway.

1. Alanine racemase (ALAR), EC 5.1.1.1
   L-Alanine <-> D-Alanine  (cytosol)
   Genes: WP_079236061.1

2. L-alanine transaminase (ALATA_L), EC 2.6.1.2
   2-Oxoglutarate + L-Alanine <-> L-Glutamate + Pyruvate  (cytosol)
   Genes: WP_079237873.1 or WP_079238844.1

3. Aspartate transaminase (ASPTA), EC 2.6.1.1
   2-Oxoglutarate + L-Aspartate <-> L-Glutamate + Oxaloacetate  (cytosol)
   Genes: WP_079238145.1 or WP_079238431.1 or WP_079238978.1

4. Asparagine synthase (glutamine-hydrolysing) (ASNS1), EC 6.3.5.4
   L-Aspartate + ATP + L-Glutamine + H2O -> AMP + L-Asparagine + L-Glutamate + H+ + Diphosphate  (cytosol)
   Genes: WP_079237643.1

5. L-aspartate oxidase (ASPO1), EC 1.4.3.2
   L-Aspartate + H2O + O2 -> Hydrogen peroxide + Ammonium + Oxaloacetate  (cytosol)
   Genes: WP_079236665.1

6. L-aspartase (ASPT), EC 4.3.1.1
   L-Aspartate -> Fumarate + Ammonium  (cytosol)
   Genes: WP_079239239.1

Genes: WP_079236061.1, WP_079237873.1, WP_079238844.1, WP_079237643.1, WP_079236665.1, WP_079239239.1, WP_079238145.1, WP_079238431.1, WP_079238978.1